Glycine and Serine Metabolism in Campylobacter mucosalis DSM 21682
Subsystem of EMBL GEMs Campylobacter mucosalis DSM 21682, a genome-scale metabolic model of Campylobacter mucosalis DSM 21682. It holds 6 reactions and 8 genes.
The model file names no subsystems; reactions are grouped by the subsystem or pathway that their identifiers have in BiGG, VMH, KEGG or MetaCyc, so a group may be only a fragment of its pathway.

- ATP + (R)-Glycerate -> D-Glycerate 2-phosphate + ADP + H+ in the cytosol. Glycerate kinase (EC 2.7.1.31), encoded by WP_034969010.1.
- 3-Phospho-D-glycerate + Nicotinamide adenine dinucleotide -> 3-Phosphohydroxypyruvate + H+ + Nicotinamide adenine dinucleotide - reduced in the cytosol. Phosphoglycerate dehydrogenase (EC 1.1.1.95), encoded by WP_034968869.1 and WP_034969643.1.
- 3-Phosphohydroxypyruvate + L-Glutamate -> 2-Oxoglutarate + O-Phospho-L-serine in the cytosol. Phosphoserine transaminase (EC 2.6.1.52), encoded by WP_034968956.1.
- H2O + O-Phospho-L-serine -> Phosphate + L-Serine in the cytosol. Phosphoserine phosphatase (L-serine) (EC 3.1.3.3), encoded by WP_034968909.1 or WP_034969462.1.
- L-Serine + 5,6,7,8-Tetrahydrofolate <-> Glycine + H2O + 5,10-Methylenetetrahydrofolate in the cytosol. Glycine hydroxymethyltransferase, reversible (EC 2.1.2.1), encoded by WP_034967982.1.
- L-Serine -> Ammonium + Pyruvate in the cytosol. L-serine deaminase (EC 4.3.1.19), encoded by WP_034966846.1.